SEPSECS
Organism: Homo sapiens
Modification: phosphorylation
Evidence: text mining, prediction, high-throughput screens or automatic expansion of pathway diagrams; not curated as such by hand; the effect may be indirect
Protein name: O-phosphoseryl-tRNA(Sec) selenium transferase

Proteins and sites reported downstream:
GSK3B: Ser9 [REACH; PMID 28617434]